# Chromatin organisation > nucleosome remodeling

Organism: Setaria italica
Source: MapMan bin assignment (PLAZA 5.0)

Chromatin organisation > nucleosome remodeling > SWI/SNF chromatin remodeling complexes (31):
Seita.5G220300, Seita.4G112400, Seita.9G492100, Seita.8G060100, Seita.1G362300, Seita.2G328800, Seita.3G055500, Seita.1G280300, Seita.5G220100, Seita.3G058900, Seita.2G299000, Seita.2G227600, Seita.1G051900, Seita.9G087200, Seita.2G161800, Seita.7G077000, Seita.4G218000, Seita.3G317100, Seita.9G002000, Seita.9G238000, Seita.9G324400, Seita.7G138800, Seita.7G070100, Seita.9G104500, Seita.1G215400,
Seita.5G125300, Seita.6G116600, Seita.2G227500, Seita.9G112600, Seita.7G284300, Seita.9G553300

Chromatin organisation > nucleosome remodeling > ISWI chromatin remodeling complexes (19):
- Seita.5G265800
- Seita.2G420800
- Seita.3G147400
- Seita.6G169200
- Seita.2G264500
- Seita.9G045500
- Seita.9G049600
- Seita.7G319900
- Seita.5G166800
- Seita.8G117100
- Seita.7G105900
- Seita.1G194200
- Seita.1G146500
- Seita.2G071200
- Seita.5G128700
- Seita.2G215300
- Seita.6G220800
- Seita.2G291200
- Seita.8G031100

Chromatin organisation > nucleosome remodeling > INO80 chromatin remodeling complex (6):
- Seita.3G030600
- Seita.9G402800
- Seita.7G027200
- Seita.9G041200
- Seita.5G099900
- Seita.3G335200

Chromatin organisation > nucleosome remodeling > SWR1 chromatin remodeling complex (12):
Seita.1G054100, Seita.1G100900, Seita.1G278400, Seita.2G232700, Seita.2G368300, Seita.3G163600, Seita.4G026600, Seita.5G374000, Seita.6G002500, Seita.9G526000, Seita.9G536000, Seita.9G571700

Chromatin organisation > nucleosome remodeling > ALC1 chromatin remodeling complex (1):
Seita.9G578200

Chromatin organisation > nucleosome remodeling > ETL1 chromatin remodeling complex (1):
Seita.7G200700

Chromatin organisation > nucleosome remodeling > CHD chromatin remodeling activities (3):
Seita.2G320900 Seita.2G419600 Seita.4G050000

Chromatin organisation > nucleosome remodeling > other chromatin remodeling activities (18):
Seita.1G178200, Seita.2G378100, Seita.2G328700, Seita.5G067700, Seita.2G409900, Seita.1G329800, Seita.3G197600, Seita.9G232900, Seita.2G405000, Seita.9G188400, Seita.3G121500, Seita.2G433700, Seita.7G030800, Seita.3G001300, Seita.5G339900, Seita.2G297900, Seita.7G248400, Seita.5G455100

Identifier: 12.4
Parent bin: Chromatin organisation
Child terms with annotated genes: Chromatin organisation > nucleosome remodeling > SWI/SNF chromatin remodeling complexes (31); Chromatin organisation > nucleosome remodeling > ISWI chromatin remodeling complexes (19); Chromatin organisation > nucleosome remodeling > INO80 chromatin remodeling complex (6); Chromatin organisation > nucleosome remodeling > SWR1 chromatin remodeling complex (12); Chromatin organisation > nucleosome remodeling > ALC1 chromatin remodeling complex (1); Chromatin organisation > nucleosome remodeling > ETL1 chromatin remodeling complex (1); Chromatin organisation > nucleosome remodeling > CHD chromatin remodeling activities (3); Chromatin organisation > nucleosome remodeling > other chromatin remodeling activities (18)
